Target: NF2
Organism: Homo sapiens
Evidence: text mining, prediction, high-throughput screens or automatic expansion of pathway diagrams; not curated as such by hand
Identifier: P35240
Protein name: Merlin

Text-mined or predicted regulation:
1. CDKN1A (Cyclin-dependent kinase inhibitor 1) acts on NF2 [REACH, Sparser; PMID 11782491, 15378014, 18361411, 22750751, 26549232]
2. RAC1 (Ras-related C3 botulinum toxin substrate 1) acts on NF2 [REACH; PMID 22567403, 23267122, 27958595]
3. ERBB3 (Receptor tyrosine-protein kinase erbB-3) acts on NF2 [REACH; PMID 25893302]
4. GH1 (Somatotropin) acts on NF2 [REACH; PMID 28586101]
5. MCF2 (Proto-oncogene DBL) acts on NF2 [REACH; PMID 11943472]
6. NRG1 (Pro-neuregulin-1, membrane-bound isoform) acts on NF2 [Sparser; PMID 25893302]
7. Signalling regulators without a cited paper, each acts on NF2: AURKA [Sparser]
8. SP1 (Transcription factor Sp1) induces transcription of NF2 [ExTRI, GEREDB; PMID 11827459]
9. Transcription factors without a cited paper, each regulates transcription of NF2: CEBPZ, IRF3, NFYA, ZFX [ReMap, DoRothEA confidence D]; CTCF, ESR1, ETS1, FOS, FOXA1, GATA3, MITF, SPI1, STAT1, TFAP2C [PAZAR, DoRothEA confidence D]; E2F1, E2F4, TP53 [ARACNe-GTEx, PAZAR, DoRothEA confidence D]; PBX3 [ENCODE-proximal]
10. Phosphorylation at Ser13 by NF2 [REACH; PMID 33495197]
11. Phosphorylation at Ser518 by CDKN1A [REACH, Sparser; PMID 11782491, 15378014, 18361411, 22750751, 26549232]; RAC1 [REACH; PMID 22567403, 23267122, 27958595]; NF2 [REACH; PMID 19351837]; ERBB3 [REACH; PMID 25893302]; ERBB2 [REACH; PMID 25893302]; MCF2 [REACH; PMID 11943472]; GH1 [REACH; PMID 28586101]; NRG1 [Sparser; PMID 25893302]; AURKA [Sparser]